# Xylene degradation - Kocuria marina subsp. indica
KEGG pathway kii00622
Organism: Kocuria marina subsp. indica (Prokaryotes > Bacteria > Actinomycetota > Kocuria)
The steps and any description are KEGG's general ones. This genome's genes are matched to them by orthology.
Only part of this genome's gene assignments is listed here.
Class: Metabolism > Xenobiotics biodegradation and metabolism

## Reactions
  p-Tolualdehyde => Toluate. p-Tolualdehyde + NADP+ + H2O <=> Toluate + NADPH + H+ (R05289, EC 1.2.1.28). Catalysed by benzaldehyde dehydrogenase (NAD): KocCE7_00410.
  2-Methylbenzaldehyde => o-Toluate. 2-Methylbenzaldehyde + NADP+ + H2O <=> o-Toluate + NADPH + H+ (R05663, EC 1.2.1.28). Catalysed by benzaldehyde dehydrogenase (NAD): KocCE7_00410.
  3-Methylbenzaldehyde => m-Methylbenzoate. 3-Methylbenzaldehyde + NADP+ + H2O <=> m-Methylbenzoate + NADPH + H+ (R05664, EC 1.2.1.28). Catalysed by benzaldehyde dehydrogenase (NAD): KocCE7_00410.
  4-Methylcatechol => 2-Hydroxy-5-methyl-cis,cis-muconic semialdehyde. 4-Methylcatechol + Oxygen <=> 2-Hydroxy-5-methyl-cis,cis-muconic semialdehyde (R05295, EC 1.13.11.2). Catalysed by catechol 2,3-dioxygenase: KocCE7_10755.
  2,3-Dihydroxytoluene => 2-Hydroxy-6-keto-2,4-heptadienoate. 2,3-Dihydroxytoluene + Oxygen <=> 2-Hydroxy-6-keto-2,4-heptadienoate (R04089, EC 1.13.11.2). Catalysed by catechol 2,3-dioxygenase: KocCE7_10755.
